Propanoate metabolism in Aliivibrio sp.
Subsystem of Aliivibrio_sp__A13_bc59__testmultiplegenomes_RAST_fbamodel_SEED_model (TheMEMOLab/SalmonMicrobialGenomeAtlas_SMGA), a genome-scale metabolic model of Aliivibrio sp.. It holds 6 reactions and 10 genes.
The model file names no subsystems; reactions are grouped by the subsystem or pathway that their identifiers have in BiGG, VMH, KEGG or MetaCyc, so a group may be only a fragment of its pathway.

reaction | equation | compartment | EC | gene rule | PMID
rxn04794_c0: propanoyl CoA formate C propanoyltransferase | CoA + 2-Oxobutyrate ⇌ Formate + Propionyl-CoA | cytosol_0 | 2.3.1.-, 2.3.1.54 | Aliivibrio_sp._A13_bc59__testmultiplegenomes.RAST.CDS.1320 | -
rxn00670_c0: propanoyl CoA phosphate propanoyltransferase | Phosphate + Propionyl-CoA ⇌ CoA + Propionyl phosphate | cytosol_0 | 2.3.1.-, 2.3.1.222, 2.3.1.8 | Aliivibrio_sp._A13_bc59__testmultiplegenomes.RAST.CDS.409 | -
rxn00748_c0: glycerone phosphate phosphate lyase methylglyoxal forming | Glycerone-phosphate → Phosphate + 2-Oxopropanal | cytosol_0 | 4.2.3.3 | Aliivibrio_sp._A13_bc59__testmultiplegenomes.RAST.CDS.1352 | -
rxn00675_c0: Propionyladenylate CoA propionyltransferase | CoA + Propionyladenylate → AMP + H+ + Propionyl-CoA | cytosol_0 | 6.2.1.1, 6.2.1.17 | Aliivibrio_sp._A13_bc59__testmultiplegenomes.RAST.CDS.2124 | -
rxn03061_c0: (2S,3R)-3-Hydroxybutane-1,2,3-tricarboxylate hydro-lyase | Methylisocitrate ⇌ H2O + cis-2-Methylaconitate | cytosol_0 | 4.2.1.99 | Aliivibrio_sp._A13_bc59__testmultiplegenomes.RAST.CDS.2742 | -
rxn01710_c0: Propane-1,3-diol:NAD+ 1-oxidoreductase | NADH + H+ + Propanal ⇌ NAD + Optal | cytosol_0 | 1.1.1.1, 1.1.1.202 | Aliivibrio_sp._A13_bc59__testmultiplegenomes.RAST.CDS.686 or Aliivibrio_sp._A13_bc59__testmultiplegenomes.RAST.CDS.773 or Aliivibrio_sp._A13_bc59__testmultiplegenomes.RAST.CDS.500 or Aliivibrio_sp._A13_bc59__testmultiplegenomes.RAST.CDS.3242 or Aliivibrio_sp._A13_bc59__testmultiplegenomes.RAST.CDS.3245 | -

Genes: Aliivibrio_sp._A13_bc59__testmultiplegenomes.RAST.CDS.1320, Aliivibrio_sp._A13_bc59__testmultiplegenomes.RAST.CDS.1352, Aliivibrio_sp._A13_bc59__testmultiplegenomes.RAST.CDS.409, Aliivibrio_sp._A13_bc59__testmultiplegenomes.RAST.CDS.2124, Aliivibrio_sp._A13_bc59__testmultiplegenomes.RAST.CDS.2742, Aliivibrio_sp._A13_bc59__testmultiplegenomes.RAST.CDS.686, Aliivibrio_sp._A13_bc59__testmultiplegenomes.RAST.CDS.773, Aliivibrio_sp._A13_bc59__testmultiplegenomes.RAST.CDS.500, Aliivibrio_sp._A13_bc59__testmultiplegenomes.RAST.CDS.3242, Aliivibrio_sp._A13_bc59__testmultiplegenomes.RAST.CDS.3245